Proteasomal Pup-dependent pathway in Actinomadura decatromicini

Class: Protein degradation. Proteins placed by automatic annotation (unreviewed entries).

Other members. Genes: prcB (FXF68_31870, A0A5D3FAP7), pafA (FXF68_31860, A0A5D3FB54), prcA (FXF68_31865, A0A5D3FC56), prcB (FXF68_32410, A0A5D3FCJ5), pup (FXF68_31880, A0A5D3FDD6)
